Long-term depression - Myotis myotis (greater mouse-eared bat)
KEGG pathway mmyo04730
Organism: Myotis myotis (greater mouse-eared bat) (Eukaryotes > Animals > Mammals > Chiroptera)
Genes are placed on KEGG's reference pathway by orthology. The organism may not use every step.
Class: Organismal Systems > Nervous system

Interactions and regulation (reference wiring, genes placed by orthology):
  Key: -> activation, -| inhibition, => induced expression, =| repressed expression, --- binding, -+- dissociation, ..> indirect effect, -/- lost interaction, ... state change.
  NOS1 is linked to GUCY1A1 group (GUCY1A1, GUCY1A2, GUCY1B1, 118650478 [GUCY1B]) and HRAS/KRAS/NRAS via Nitric oxide
  HRAS/KRAS/NRAS -> BRAF/RAF1/ARAF
  BRAF/RAF1/ARAF -> MAP2K1/MAP2K2
  MAP2K1/MAP2K2 -> MAPK3/MAPK1
  MAPK3/MAPK1 -> PLA2G4B group (PLA2G4B, PLA2G4E, PLA2G4F, PLA2G4D, PLA2G4A)
  PLA2G4B group is linked to PRKCA/PRKCB/PRKCG via Arachidonate
  PRKCA/PRKCB/PRKCG is linked to CACNA1A via Calcium cation
  CACNA1A is linked to Calcium cation via PRKCA/PRKCB/PRKCG
  GUCY1A1 group is linked to PRKG1/PRKG2 via 3',5'-Cyclic GMP
  PRKG1/PRKG2 -> PPP1R17
  PPP1R17 -| PPP2R1A group (PPP2R1A, PPP2R1B, PPP2CB, PPP2CA)
  PPP2R1A group -| MAP2K1/MAP2K2; MAPK3/MAPK1; PRKCA/PRKCB/PRKCG
  GRID2 is linked to L-Glutamate (relation type not given)
  GRM1 is linked to L-Glutamate (relation type not given)
  GRM1 -> GNA12 group (GNA12, GNAO1, GNAZ, GNAI1, GNAI2, GNAI3, GNAS, GNA13, 118675794 [GNAI], 118663143 [GNAS]); GNAQ/GNA11
  GNAQ/GNA11 -> PLCB2 group (PLCB2, PLCB1, PLCB4, PLCB3)
  PLCB2 group is linked to PRKCA/PRKCB/PRKCG via Diacylglycerol
  PLCB2 group is linked to ITPR1/ITPR2/ITPR3 via D-myo-Inositol 1,4,5-trisphosphate
  GNA12 group -> PLA2G4B group
  GRIA1/GRIA2/GRIA3 is linked to L-Glutamate (relation type not given)
  GRIA1/GRIA2/GRIA3 -> LYN
  LYN -> PRKCA/PRKCB/PRKCG
  RYR1 is linked to Calcium cation and CACNA1A via PRKCA/PRKCB/PRKCG
  IGF1 -> IGF1R
  IGF1R -> GNA12 group
  CRHR1 -> GNA12 group

Genes:
  PRKCA (118671569): protein kinase C alpha type isoform X1 [K02677; EC 2.7.11.13]
  HRAS (118648965): GTPase HRas isoform X1 [K02833]
  PPP2R1A (118649206): serine/threonine-protein phosphatase 2A 65 kDa regulatory subunit A alpha isoform [K03456]
  PPP2R1B (118664327): serine/threonine-protein phosphatase 2A 65 kDa regulatory subunit A beta isoform isoform X1 [K03456]
  CACNA1A (118652720): voltage-dependent P/Q-type calcium channel subunit alpha-1A isoform X1 [K04344]
  GNA12 (118657873): guanine nucleotide-binding protein subunit alpha-12 isoform X1 [K04346]
  BRAF (118666337): serine/threonine-protein kinase B-raf isoform X1 [K04365; EC 2.7.11.1]
  RAF1 (118668076): RAF proto-oncogene serine/threonine-protein kinase isoform X1 [K04366; EC 2.7.11.1]
  MAP2K1 (118654213): dual specificity mitogen-activated protein kinase kinase 1 isoform X1 [K04368; EC 2.7.12.2]
  MAP2K2 (118657986): dual specificity mitogen-activated protein kinase kinase 2 isoform X1 [K04369; EC 2.7.12.2]
  MAPK3 (118656605): mitogen-activated protein kinase 3 [K04371; EC 2.7.11.24]
  MAPK1 (118678650): mitogen-activated protein kinase 1 isoform X1 [K04371; EC 2.7.11.24]
  PPP2CB (118650809): serine/threonine-protein phosphatase 2A catalytic subunit beta isoform isoform X1 [K04382; EC 3.1.3.16]
  PPP2CA (118658020): serine/threonine-protein phosphatase 2A catalytic subunit alpha isoform [K04382; EC 3.1.3.16]
  GNAO1 (118674453): guanine nucleotide-binding protein G(o) subunit alpha isoform X1 [K04534]
  GNAZ (118655528): guanine nucleotide-binding protein G(z) subunit alpha [K04535]
  CRHR1 (118671808): corticotropin releasing hormone receptor 1 [K04578]
  GRM1 (118660637): metabotropic glutamate receptor 1 isoform X1 [K04603]
  GNAI1 (118666051): guanine nucleotide-binding protein G(i) subunit alpha-1 isoform X1 [K04630]
  GNAI2 (118668456): guanine nucleotide-binding protein G(i) subunit alpha-2 [K04630]
  GNAI3 (118673502): guanine nucleotide-binding protein G(i) subunit alpha isoform X1 [K04630]
  118675794: guanine nucleotide-binding protein G(i) subunit alpha-like [K04630]
  GNAS (118662565): guanine nucleotide-binding protein G(s) subunit alpha isoforms XLas isoform X1 [K04632]
  118663143: neuroendocrine secretory protein 55-like [K04632]
  GNAQ (118667437): guanine nucleotide-binding protein G(q) subunit alpha [K04634]
  GNA11 (118658361): guanine nucleotide-binding protein subunit alpha-11 [K04635]
  GNA13 (118671564): guanine nucleotide-binding protein subunit alpha-13 [K04639]
  ITPR1 (118668410): inositol 1,4,5-trisphosphate receptor type 1 isoform X1 [K04958]
  ITPR2 (118652119): inositol 1,4,5-trisphosphate receptor type 2 isoform X1 [K04959]
  ITPR3 (118679657): inositol 1,4,5-trisphosphate receptor type 3 isoform X1 [K04960]
  RYR1 (118674213): ryanodine receptor 1 isoform X1 [K04961]
  IGF1R (118679204): insulin-like growth factor 1 receptor isoform X1 [K05087; EC 2.7.10.1]
  GRIA1 (118658054): glutamate receptor 1 isoform X1 [K05197]
  GRIA2 (118659034): glutamate receptor 2 isoform X1 [K05198]
  GRIA3 (118654168): glutamate receptor 3 isoform X1 [K05199]
  GRID2 (118671509): glutamate receptor delta-2 subunit [K05207]
  IGF1 (118651145): insulin-like growth factor I isoform X1 [K05459]
  LYN (118670849): tyrosine-protein kinase Lyn isoform X1 [K05854; EC 2.7.10.2]
  PLCB2 (118649794): 1-phosphatidylinositol 4,5-bisphosphate phosphodiesterase beta-2 isoform X1 [K05858; EC 3.1.4.11]
  PLCB1 (118663015): 1-phosphatidylinositol 4,5-bisphosphate phosphodiesterase beta-1 isoform X1 [K05858; EC 3.1.4.11]
  PLCB4 (118663147): 1-phosphatidylinositol 4,5-bisphosphate phosphodiesterase beta-4 isoform X1 [K05858; EC 3.1.4.11]
  PLCB3 (118665361): 1-phosphatidylinositol 4,5-bisphosphate phosphodiesterase beta-3 [K05858; EC 3.1.4.11]
  PRKG1 (118670010): cGMP-dependent protein kinase 1 isoform X1 [K07376; EC 2.7.11.12]
  KRAS (118649554): GTPase KRas isoform X1 [K07827]
  NRAS (118672986): GTPase NRas [K07828]
  PPP1R17 (118665679): protein phosphatase 1 regulatory subunit 17 [K08067]
  ARAF (118653778): serine/threonine-protein kinase A-Raf [K08845; EC 2.7.11.1]
  GUCY1A1 (118658830): guanylate cyclase soluble subunit alpha-1 [K12318; EC 4.6.1.2]
  GUCY1A2 (118664399): guanylate cyclase soluble subunit alpha-2 [K12318; EC 4.6.1.2]
  118650478: guanylate cyclase soluble subunit beta-2-like [K12319; EC 4.6.1.2]
  GUCY1B1 (118658695): guanylate cyclase soluble subunit beta-1 isoform X1 [K12319; EC 4.6.1.2]
  NOS1 (118678505): nitric oxide synthase, brain [K13240; EC 1.14.13.39]
  PLA2G4B (118650182): cytosolic phospholipase A2 beta [K16342; EC 3.1.1.4]
  PLA2G4E (118650204): cytosolic phospholipase A2 epsilon isoform X1 [K16342; EC 3.1.1.4]
  PLA2G4F (118650220): cytosolic phospholipase A2 zeta isoform X1 [K16342; EC 3.1.1.4]
  PLA2G4D (118664483): cytosolic phospholipase A2 delta [K16342; EC 3.1.1.4]
  PLA2G4A (118673123): cytosolic phospholipase A2 isoform X1 [K16342; EC 3.1.1.4]
  PRKG2 (118670506): cGMP-dependent protein kinase 2 [K19477; EC 2.7.11.12]
  PRKCB (118655815): protein kinase C beta type isoform X1 [K19662; EC 2.7.11.13]
  PRKCG (118660957): protein kinase C gamma type [K19663; EC 2.7.11.13]
